Purine de novo biosynthesis in Erythranthe guttata

Organism: Erythranthe guttata. PlantSEED functional roles with their genes and reactions; genes were assigned by protein similarity to curated Arabidopsis enzymes.

Adenylate kinase (EC 2.7.4.3)
  genes: Migut.C01276.1, Migut.L01651.1, Migut.D01244.1, Migut.I00516.1
  ATP + AMP <=> 2 ADP
Nucleoside diphosphate kinase (EC 2.7.4.6)
  genes: Migut.B01516.1, Migut.N01731.1, Migut.I00479.1, Migut.A00637.1, Migut.A00638.1
  ATP + dCDP <=> ADP + dCTP
  ATP + dTDP <=> ADP + TTP
  ATP + GDP <=> ADP + GTP
  ATP + dUDP <=> ADP + dUTP
  ATP + CDP <=> ADP + CTP
  ATP + UDP <=> ADP + UTP
  ATP + dADP <=> ADP + dATP
  ATP + dGDP <=> ADP + dGTP
Adenylosuccinate synthetase (EC 6.3.4.4)
  genes: Migut.K00072.1, Migut.J01782.1
  GTP + L-Aspartate + IMP <=> Phosphate + GDP + 2 H+ + Adenylosuccinate
Adenylosuccinate lyase (EC 4.3.2.2)
  genes: Migut.F00885.1
  SAICAR <=> Fumarate + AICAR
  Adenylosuccinate <=> AMP + Fumarate
Phosphoribosylaminoimidazolecarboxamide formyltransferase (EC 2.1.2.3)
  genes: Migut.B00724.1
  10-Formyltetrahydrofolate + AICAR <=> Tetrahydrofolate + FAICAR
Phosphoribosylglycinamide formyltransferase (EC 2.1.2.2)
  genes: Migut.M01387.1
  10-Formyltetrahydrofolate + GAR <=> H+ + Tetrahydrofolate + N-Formyl-GAR
Phosphoribosylformylglycinamidine synthase, glutamine amidotransferase subunit (EC 6.3.5.3)
  genes: Migut.F00756.1
  H2O + ATP + L-Glutamine + N-Formyl-GAR => ADP + Phosphate + L-Glutamate + H+ + 5'-Phosphoribosylformylglycinamidine
Phosphoribosylformylglycinamidine synthase, synthetase subunit (EC 6.3.5.3)
  genes: Migut.F00756.1
  H2O + ATP + L-Glutamine + N-Formyl-GAR => ADP + Phosphate + L-Glutamate + H+ + 5'-Phosphoribosylformylglycinamidine
Ribose-phosphate pyrophosphokinase (EC 2.7.6.1)
  genes: Migut.E00195.1, Migut.M00498.1, Migut.E00920.1
  ATP + ribose-5-phosphate <=> AMP + H+ + PRPP
Amidophosphoribosyltransferase (EC 2.4.2.14)
  genes: Migut.N01295.1, Migut.B00124.1
  H2O + L-Glutamine + PRPP => PPi + L-Glutamate + 5-Phosphoribosylamine
Phosphoribosylamine--glycine ligase (EC 6.3.4.13)
  genes: Migut.N00845.1
  ATP + Glycine + 5-Phosphoribosylamine <=> ADP + Phosphate + H+ + GAR
Ribonucleotide reductase of class Ia (aerobic), alpha subunit (EC 1.17.4.1)
  genes: Migut.H02462.1, Migut.D01689.1
  H2O + dUTP + Ox-Thioredoxin <=> UTP + Red-Thioredoxin
  H2O + dCTP + Ox-Thioredoxin <=> CTP + Red-Thioredoxin
  H2O + dADP + Ox-Thioredoxin <=> ADP + Red-Thioredoxin
  H2O + dGDP + Ox-Thioredoxin <=> GDP + Red-Thioredoxin
  H2O + dCDP + Ox-Thioredoxin <=> CDP + Red-Thioredoxin
  H2O + dGTP + Ox-Thioredoxin <=> GTP + Red-Thioredoxin
  H2O + dUDP + Ox-Thioredoxin <=> UDP + Red-Thioredoxin
  H2O + dATP + Ox-Thioredoxin <=> ATP + Red-Thioredoxin
Ribonucleotide reductase of class Ia (aerobic), beta subunit (EC 1.17.4.1)
  genes: Migut.N00146.1, Migut.F00063.1, Migut.K01465.1
  H2O + dUTP + Ox-Thioredoxin <=> UTP + Red-Thioredoxin
  H2O + dCTP + Ox-Thioredoxin <=> CTP + Red-Thioredoxin
  H2O + dADP + Ox-Thioredoxin <=> ADP + Red-Thioredoxin
  H2O + dGDP + Ox-Thioredoxin <=> GDP + Red-Thioredoxin
  H2O + dCDP + Ox-Thioredoxin <=> CDP + Red-Thioredoxin
  H2O + dGTP + Ox-Thioredoxin <=> GTP + Red-Thioredoxin
  H2O + dUDP + Ox-Thioredoxin <=> UDP + Red-Thioredoxin
  H2O + dATP + Ox-Thioredoxin <=> ATP + Red-Thioredoxin
Phosphoribosylaminoimidazole carboxylase ATPase subunit (EC 4.1.1.21)
  genes: Migut.F01579.1
  H+ + 5'-Phosphoribosyl-4-carboxy-5-aminoimidazole <=> CO2 + AIR
Phosphoribosylaminoimidazole carboxylase catalytic subunit (EC 4.1.1.21)
  genes: Migut.F01579.1
  H+ + 5'-Phosphoribosyl-4-carboxy-5-aminoimidazole <=> CO2 + AIR
Phosphoribosylformylglycinamidine cyclo-ligase (EC 6.3.3.1)
  genes: Migut.H01339.1, Migut.M01874.1
  ADP + Phosphate + H+ + AIR => ATP + 5'-Phosphoribosylformylglycinamidine
Phosphoribosylaminoimidazole-succinocarboxamide synthase (EC 6.3.2.6)
  genes: Migut.M02007.1
  ATP + L-Aspartate + 5'-Phosphoribosyl-4-carboxy-5-aminoimidazole => ADP + Phosphate + 2 H+ + SAICAR
Guanylate kinase (EC 2.7.4.8)
  genes: Migut.J01772.1, Migut.K00077.1
  ATP + GMP <=> ADP + GDP
IMP cyclohydrolase (EC 3.5.4.10)
  genes: Migut.B00724.1
  H2O + IMP => FAICAR
Inosine-5'-monophosphate dehydrogenase (EC 1.1.1.205)
  genes: Migut.M01507.1
  H2O + NAD + IMP <=> NADH + H+ + XMP
GMP synthase [glutamine-hydrolyzing] (EC 6.3.5.2)
  genes: Migut.A00734.1
  H2O + ATP + L-Glutamine + XMP => PPi + AMP + L-Glutamate + 2 H+ + GMP

Class: Energy; Nucleic acids

MetaCyc pathways covered: 5-aminoimidazole ribonucleotide biosynthesis I; inosine-5'-phosphate biosynthesis II; superpathway of adenosine nucleotides de novo biosynthesis II